Path2Models BMID000000142200: Alanine, aspartate and glutamate metabolism
Organism: Amphimedon queenslandica
23 reactions and 17 genes.
The model assigns no subsystems; reactions are grouped by the KEGG pathway of their KEGG reaction, so a group may be only a fragment of its pathway. Arrows are two-way because the pipeline did not curate directions.

1. N6-(1,2-dicarboxyethyl)AMP AMP-lyase (fumarate-forming) (MNXR514_i), EC 4.3.2.2
   AMP + fumarate(2-) <=> N(6)-(1,2-dicarboxylatoethyl)-AMP(4-)  (intracellular)
   Genes: LOC100641035

2. IMP:L-aspartate ligase (GDP-forming) (MNXR54990_i), EC 6.3.4.4
   H(+) + IMP(2-) + L-aspartate(1-) + GTP <=> 2 H(+) + GDP(2-) + N(6)-(1,2-dicarboxylatoethyl)-AMP(4-) + phosphate  (intracellular)
   Genes: LOC100638812

3. hydrogen-carbonate:L-glutamine amido-ligase (ADP-forming, carbamate-phosphorylating) (MNXR33037_i), EC 6.3.5.5
   H2O + 2 ATP + L-glutamine zwitterion + bicarbonate <=> 2 H(+) + carbamoyl phosphate(2-) + 2 ADP + L-glutamate + phosphate  (intracellular)
   Genes: LOC100636005

4. carbamoyl-phosphate:L-aspartate carbamoyltransferase (MNXR856_i), EC 2.1.3.2
   H(+) + N-carbamoyl-L-aspartate(2-) + phosphate <=> carbamoyl phosphate(2-) + L-aspartate(1-)  (intracellular)
   Genes: LOC100636005

5. L-Aspartate:2-oxoglutarate aminotransferase (MNXR32641_i), EC 2.6.1.1
   oxaloacetate + L-glutamate <=> 2-oxoglutarate + L-aspartate(1-)  (intracellular)
   Genes: LOC100631884 or LOC100637855 or LOC100642104 or LOC100634012

6. L-Alanine:2-oxoglutarate aminotransferase (MNXR32635_i), EC 2.6.1.2
   pyruvate + L-glutamate <=> 2-oxoglutarate + L-alanine zwitterion  (intracellular)
   Genes: LOC100634012 or LOC100631517 or LOC100631884 or LOC100637855 or LOC100642104

7. L-glutamate:NAD+ oxidoreductase (deaminating) (MNXR32818_i), EC 1.4.1.2, 1.4.1.3, 1.4.1.4
   H2O + NAD(+) + L-glutamate <=> H(+) + NADH(2-) + NH4(+) + 2-oxoglutarate  (intracellular)
   Genes: LOC100635384

8. L-Glutamate:NADP+ oxidoreductase (deaminating) (MNXR33333_i), EC 1.4.1.13, 1.4.1.2, 1.4.1.3, 1.4.1.4
   H2O + NADP(+) + L-glutamate <=> H(+) + NH4(+) + 2-oxoglutarate + NADPH  (intracellular)
   Genes: LOC100635384

9. 4-aminobutanoate:2-oxoglutarate aminotransferase (MNXR30569_i), EC 2.6.1.19
   4-oxobutanoate + L-glutamate <=> 4-aminobutanoate + 2-oxoglutarate  (intracellular)
   Genes: LOC100636151 or 100637930

10. L-glutamate 1-carboxy-lyase (4-aminobutanoate-forming) (MNXR31600_i), EC 4.1.1.15, 4.1.1.19
   H(+) + L-glutamate <=> CO(2) + 4-aminobutanoate  (intracellular)
   Genes: LOC100636218

11. 4-aminobutyrate transaminase (pyruvate dependent) (MNXR22781_i), EC 2.6.1.-, 2.6.1.96
   4-oxobutanoate + L-alanine zwitterion <=> 4-aminobutanoate + pyruvate  (intracellular)
   Genes: 100637930 or LOC100636151

12. L-Alanine:glyoxylate aminotransferase (MNXR574_i), EC 2.6.1.44
   pyruvate + glycine <=> L-alanine zwitterion + glyoxylate  (intracellular)
   Genes: LOC100631517 or LOC100634012

13. L-Alanine:NAD+ oxidoreductase (deaminating) (MNXR621_i), EC 1.4.1.1
   H2O + L-alanine zwitterion + NAD(+) <=> H(+) + NADH(2-) + NH4(+) + pyruvate  (intracellular)
   Genes: LOC100631517 or LOC100634012

14. (S)-1-pyrroline-5-carboxylate:NAD+ oxidoreductase (MNXR32068_i), EC 1.5.1.-, 1.5.1.12
   2 H2O + (S)-1-pyrroline-5-carboxylate + NAD(+) <=> H(+) + NADH(2-) + L-glutamate  (intracellular)
   Genes: LOC100641410

15. L-Glutamine amidohydrolase (MNXR32746_i), EC 1.4.1.13, 1.4.7.1, 3.5.1.2, 3.5.1.38, 4.3.3.6, 6.3.5.4, 6.3.5.5
   H2O + L-glutamine zwitterion <=> NH4(+) + L-glutamate  (intracellular)
   Genes: LOC100639993

16. (S)-1-pyrroline-5-carboxylate:NADP+ oxidoreductase (MNXR32829_i), EC 1.5.1.12
   2 H2O + (S)-1-pyrroline-5-carboxylate + NADP(+) <=> H(+) + NADPH + L-glutamate  (intracellular)
   Genes: LOC100641410

17. L-glutamine:D-fructose-6-phosphate isomerase (deaminating) (MNXR37162_i), EC 2.6.1.16
   L-glutamine zwitterion + beta-D-fructofuranose 6-phosphate(2-) <=> 2-ammonio-2-deoxy-D-glucopyranose 6-phosphate(1-) + L-glutamate  (intracellular)
   Genes: LOC100632876 or LOC100634070

18. L-Glutamate:ammonia ligase (ADP-forming) (MNXR32767_i), EC 6.3.1.2
   H(+) + L-glutamine zwitterion + ADP + phosphate <=> NH4(+) + ATP + L-glutamate  (intracellular)
   Genes: LOC100639993

19. L-glutamate:NAD+ oxidoreductase (transaminating) (MNXR31608_i), EC 1.4.1.14
   H(+) + NADH(2-) + 2-oxoglutarate + L-glutamine zwitterion <=> NAD(+) + 2 L-glutamate  (intracellular)
   Genes: LOC100635384

20. L-Glutamate:NADP+ oxidoreductase (transaminating) (MNXR31609_i), EC 1.4.1.13
   H(+) + 2-oxoglutarate + L-glutamine zwitterion + NADPH <=> NADP(+) + 2 L-glutamate  (intracellular)
   Genes: LOC100635384

21. 2-oxosuccinamate amidohydrolase (MNXR5695_i), EC 3.5.1.-, 3.5.1.3
   H2O + 2-oxosuccinamate <=> NH4(+) + oxaloacetate  (intracellular)
   Genes: LOC100634315

22. 2-oxoglutaramate amidohydrolase (MNXR5476_i), EC 3.5.1.-, 3.5.1.111, 3.5.1.3, 3.5.1.36
   H2O + 2-oxoglutaramate <=> NH4(+) + 2-oxoglutarate  (intracellular)
   Genes: LOC100634315

23. L-alanine:oxaloacetate aminotransferase (MNXR14595_i), EC 2.6.1.12
   pyruvate + L-aspartate(1-) <=> L-alanine zwitterion + oxaloacetate  (intracellular)
   Genes: LOC100631517 or LOC100634012

Genes: LOC100641035, LOC100638812, LOC100636005, LOC100634315, LOC100631884, LOC100637855, LOC100642104, LOC100634012, LOC100631517, LOC100635384, LOC100636151, 100637930, LOC100636218, LOC100639993, LOC100641410, LOC100632876, LOC100634070